Lysine biosynthesis in Deinococcus actinosclerus
Subsystem of KBase model GCF_001507665.1, a genome-scale metabolic model of Deinococcus actinosclerus. It holds 9 reactions and 4 genes.
The model file names no subsystems; reactions are grouped by the subsystem or pathway that their identifiers have in BiGG, VMH, KEGG or MetaCyc, so a group may be only a fragment of its pathway.

1. L-2-Aminoadipate:2-oxoglutarate aminotransferase (rxn01423_c0), EC 2.6.1.39
   2-Oxoglutarate + L-2-Aminoadipate <=> L-Glutamate + 2-Oxoadipate  (cytosol)
   Genes: AUC44_RS01710

2. rxn03012 (rxn03012_c0), EC 3.5.99.-
   L-2-Amino-6-oxopimelate => H2O + H+ + tetrahydrodipicolinate  (cytosol)

3. meso-2,6-diaminoheptanedioate carboxy-lyase (L-lysine-forming) (rxn00313_c0), EC 4.1.1.20
   H+ + meso-2,6-Diaminopimelate => CO2 + L-Lysine  (cytosol)
   Genes: AUC44_RS10985

4. Homoisocitrate hydro-lyase (rxn03034_c0), EC 4.2.1.114, 4.2.1.36
   Homoisocitrate <=> H2O + cis-Homoaconitate  (cytosol)
   Genes: AUC44_RS07745

5. 2-Hydroxybutane-1,2,4-tricarboxylate hydro-lyase (rxn02466_c0), EC 4.2.1.114
   Homocitrate <=> H2O + cis-Homoaconitate  (cytosol)
   Genes: AUC44_RS07745

6. acetyl-CoA:2-oxoglutarate C-acetyltransferase (thioester-hydrolysing, carboxymethyl forming) (rxn00202_c0), EC 2.3.3.14, 4.1.3.21
   H2O + Acetyl-CoA + 2-Oxoglutarate => CoA + H+ + Homocitrate  (cytosol)
   Genes: AUC44_RS09480

7. 2,3,4,5-Tetrahydrodipicolinate:NADP+ oxidoreductase (rxn02929_c0), EC 1.3.1.26
   NADPH + H+ + Dihydrodipicolinate => NADP + tetrahydrodipicolinate  (cytosol)

8. UDP-N-acetylmuramoyl-L-alanyl-D-glutamate:(L)-meso-2,6-diaminoheptanedioate gamma-ligase (ADP-forming) (rxn02011_c0), EC 6.3.2.13
   ATP + meso-2,6-Diaminopimelate + UDP-N-acetylmuramoyl-L-alanyl-D-glutamate => ADP + Phosphate + H+ + UDP-N-acetylmuramoyl-L-alanyl-D-gamma-glutamyl-meso-2-6-diaminopimelate  (cytosol)

9. UDP-N-acetylmuramoyl-L-alanyl-D-glutamyl-meso-2,6-diaminoheptanedioate:D-alanyl-D-alanine ligase(ADP-forming) (rxn03164_c0), EC 6.3.2.10, 6.3.2.15
   ATP + Ala-Ala + UDP-N-acetylmuramoyl-L-alanyl-D-gamma-glutamyl-meso-2-6-diaminopimelate => ADP + Phosphate + H+ + UDP-N-acetylmuramoyl-L-alanyl-D-glutamyl-6-carboxy-L-lysyl-D-alanyl- D-alanine  (cytosol)

Genes: AUC44_RS01710, AUC44_RS07745, AUC44_RS10985, AUC44_RS09480